Organism: Pseudomonas wadenswilerensis. Proteins placed by automatic annotation (unreviewed entries).

Sub-pathway: L-methionine from S-methyl-5-thio-alpha-D-ribose 1-phosphate
Step 1 of 6: S-methyl-5-thioribose-1-phosphate isomerase (EC 5.3.1.23). Genes: mtnA (CCOS864_01568, A0A380SXV9)
  5-(methylsulfanyl)-alpha-D-ribose 1-phosphate = 5-(methylsulfanyl)-D-ribulose 1-phosphate [RHEA:19989]
  5-deoxy-alpha-D-ribose 1-phosphate = 5-deoxy-D-ribulose 1-phosphate [RHEA:61296]
Step 5 of 6: acireductone dioxygenase (Ni(2+)-requiring) (EC 1.13.11.53); acireductone dioxygenase (Fe(2+)-requiring) (EC 1.13.11.54). Genes: mtnD (CCOS864_01612, A0A380SX56)
  1,2-dihydroxy-5-(methylsulfanyl)pent-1-en-3-one + O2 = 3-(methylsulfanyl)propanoate + CO + formate + 2 H(+) [RHEA:14161]
  1,2-dihydroxy-5-(methylsulfanyl)pent-1-en-3-one + O2 = 4-methylsulfanyl-2-oxobutanoate + formate + 2 H(+) [RHEA:24504]

Pathway: L-methionine biosynthesis via salvage pathway (amino-acid biosynthesis) in Pseudomonas wadenswilerensis.
